A KEGG organism pathway
Organism: Babesia microti (Eukaryotes > Protists > Alveolates > Apicomplexans)
The steps and any description are KEGG's general ones. This genome's genes are matched to them by orthology.

Reaction sequence 1
(1) sn-Glycerol 3-phosphate => 1-Acyl-sn-glycerol 3-phosphate. sn-Glycerol 3-phosphate + Acyl-CoA <=> 1-Acyl-sn-glycerol 3-phosphate + CoA (R00851, EC 2.3.1.15). Catalysed by glycerol-3-phosphate O-acyltransferase / dihydroxyacetone phosphate acyltransferase: BMR1_02g00565.
(2) 1-Acyl-sn-glycerol 3-phosphate => Phosphatidate. Phosphatidate + CoA <=> 1-Acyl-sn-glycerol 3-phosphate + Acyl-CoA (R02241, EC 2.3.1.51). Catalysed by 1-acyl-sn-glycerol-3-phosphate acyltransferase: BMR1_03g01835.
(3) Phosphatidate => 1,2-Diacyl-sn-glycerol. Phosphatidate + H2O <=> 1,2-Diacyl-sn-glycerol + Orthophosphate (R02239, EC 3.1.3.4). Catalysed by phosphatidate phosphatase LPIN: BMR1_02g02965.
(4) 1,2-Diacyl-sn-glycerol => Triacylglycerol. Triacylglycerol + CoA <=> 1,2-Diacyl-sn-glycerol + Acyl-CoA (R02251, EC 2.3.1.20). Catalysed by diacylglycerol O-acyltransferase 1: BMR1_02g00690.

Further reactions
* 1,2-Diacyl-sn-glycerol => Phosphatidate. ATP + 1,2-Diacyl-sn-glycerol <=> ADP + Phosphatidate (R02240, EC 2.7.1.107). Catalysed by diacylglycerol kinase (ATP): BmR1_04g07502.

Name of this pathway: Glycerolipid metabolism - Babesia microti
KEGG pathway bmic00561
Class: Metabolism > Lipid metabolism

Modules complete in this genome
* Triacylglycerol biosynthesis (M00089)
